RNA biosynthesis > RNA polymerase II-dependent transcription > transcription co-activation > TFIId complex > component HAF/TAF1
Calamus simplicifolius, MapMan bin assignment (PLAZA 5.0)

Identifier: 15.3.4.2.2
Parent bin: RNA biosynthesis > RNA polymerase II-dependent transcription > transcription co-activation > TFIId complex

Genes assigned to this bin (2):
- CALSI_Maker00022181
- CALSI_Maker00035855
